GDP-L-fucose biosynthesis via de novo pathway in Aquabacterium commune

Class: Nucleotide-sugar biosynthesis. Proteins placed by automatic annotation (unreviewed entries).

Sub-pathway: GDP-L-fucose from GDP-alpha-D-mannose
Step 2 of 2: GDP-L-fucose synthase (EC 1.1.1.271). Genes: fcl (EV672_101681, A0A4R6RP48)
  GDP-beta-L-fucose + NADP(+) = GDP-4-dehydro-alpha-D-rhamnose + NADPH + H(+) [RHEA:18885]
